L-isoleucine biosynthesis in Marinicauda salina

Class: Amino-acid biosynthesis. Proteins placed by automatic annotation (unreviewed entries).

Sub-pathway: L-isoleucine from 2-oxobutanoate
Step 2 of 4: ketol-acid reductoisomerase (NADP(+)) (EC 1.1.1.86); ketol-acid reductoisomerase [NAD(P)(+)] (EC 1.1.1.383). Genes: DDZ18_10150 (A0A2U2BSQ1)
  (2R)-2,3-dihydroxy-3-methylbutanoate + NADP(+) = (2S)-2-acetolactate + NADPH + H(+) [RHEA:22068]
Step 4 of 4: branched-chain-amino-acid transaminase (EC 2.6.1.42). Genes: ilvE (DDZ18_11655, A0A2U2BS60)
  L-leucine + 2-oxoglutarate = 4-methyl-2-oxopentanoate + L-glutamate [RHEA:18321]
  L-isoleucine + 2-oxoglutarate = (S)-3-methyl-2-oxopentanoate + L-glutamate [RHEA:24801]
  L-valine + 2-oxoglutarate = 3-methyl-2-oxobutanoate + L-glutamate [RHEA:24813]
